Organism: Lolium perenne
Source: MapMan bin assignment (PLAZA 5.0)

Genes assigned to this bin (1):
- V3.Lp_chr4_0G19626

MapMan bin: Cellular respiration > oxidative phosphorylation > cytochrome c oxidase complex > accessory assembly components > component COX16
Identifier: 2.4.5.2.4
Parent bin: Cellular respiration > oxidative phosphorylation > cytochrome c oxidase complex > accessory assembly components
